Organism: Xylanimonas oleitrophica. Proteins placed by automatic annotation (unreviewed entries).

Sub-pathway: S-adenosyl-L-methionine from L-methionine
Step 1 of 1: methionine adenosyltransferase (EC 2.5.1.6). Genes: metK (DNL40_10390, A0A2W5WNN8)
  L-methionine + ATP + H2O = S-adenosyl-L-methionine + phosphate + diphosphate [RHEA:21080]

Pathway: S-adenosyl-L-methionine biosynthesis (amino-acid biosynthesis) in Xylanimonas oleitrophica.
